Organism: Hephaestia caeni. Proteins placed by automatic annotation (unreviewed entries).

Sub-pathway: 7,8-diaminononanoate from 8-amino-7-oxononanoate (SAM route)
Step 1 of 1: adenosylmethionine--8-amino-7-oxononanoate transaminase (EC 2.6.1.62). Genes: bioA (DFR49_1196, A0A397PCF9)
  (8S)-8-amino-7-oxononanoate + S-adenosyl-L-methionine = S-adenosyl-4-methylsulfanyl-2-oxobutanoate + (7R,8S)-7,8-diammoniononanoate [RHEA:16861]

Sub-pathway: biotin from 7,8-diaminononanoate
Step 1 of 2: dethiobiotin synthase (EC 6.3.3.3). Genes: bioD (DFR49_1195, A0A397PHJ7)
  (7R,8S)-7,8-diammoniononanoate + CO2 + ATP = (4R,5S)-dethiobiotin + ADP + phosphate + 3 H(+) [RHEA:15805]
  (7R,8S)-8-amino-7-(carboxyamino)nonanoate + ATP = (4R,5S)-dethiobiotin + ADP + phosphate + H(+) [RHEA:63684]
Step 2 of 2: biotin synthase (EC 2.8.1.6). Genes: bioB (DFR49_3088, A0A397NUX7)
  (4R,5S)-dethiobiotin + (sulfur carrier)-SH + 2 reduced [2Fe-2S]-[ferredoxin] + 2 S-adenosyl-L-methionine = (sulfur carrier)-H + biotin + 2 5'-deoxyadenosine + 2 L-methionine + 2 oxidized [2Fe-2S]-[ferredoxin] [RHEA:22060]

Pathway: biotin biosynthesis (cofactor biosynthesis) in Hephaestia caeni.
